Organism: Capsicum annuum
Source: MapMan bin assignment (PLAZA 5.0)

Thymidine kinase (2):
CAN.G294.14, CAN.G696.17

Multisubstrate deoxyribonucleoside kinase (1):
CAN.G259.4

Thymidylate kinase (1):
CAN.G1461.1

Nucleoside diphosphate kinase (5):
CAN.G1046.9, CAN.G1585.14, CAN.G1804.11, CAN.G352.54, CAN.G792.38

MapMan bin: Nucleotide metabolism > deoxynucleotides > salvage pathway
Identifier: 6.3.2
Parent bin: Nucleotide metabolism > deoxynucleotides
Child terms with annotated genes: Nucleotide metabolism > deoxynucleotides > salvage pathway > thymidine kinase (TK1) (2); Nucleotide metabolism > deoxynucleotides > salvage pathway > multisubstrate deoxyribonucleoside kinase (TK2) (1); Nucleotide metabolism > deoxynucleotides > salvage pathway > thymidylate kinase (1); Nucleotide metabolism > deoxynucleotides > salvage pathway > nucleoside diphosphate kinase (5)
